phytochelatins biosynthesis

Organism: Panicum hallii
Source: PhalliiCyc enzyme list, placed on PMN pathways by enzyme name (computationally predicted pathway/genome database)

Reaction steps:
1. a phytochelatin + glutathione => a phytochelatin + glycine (EC 2.3.2.15; 2.3.2.15-RXN)
   enzyme: phytochelatin synthase, encoded by Pahal.7G144900, Pahal.5G516000, Pahal.7G175200, Pahal.5G474800, Pahal.5G516200, Pahal.9G606000

Genes (6): Pahal.7G144900, Pahal.5G516000, Pahal.7G175200, Pahal.5G474800, Pahal.5G516200, Pahal.9G606000

Identifier: PWY-6745
Synonyms: biosynthesis of heavy metal-binding ligands
Pathway class: Detoxification
Evidence in the reference record: computational

Summary (from the reference record of this pathway):
Phytochelatins are oligomers of glutathione that function as metal chelators and are vital for heavy metal detoxification by organisms [PMID 19224399]. They are widely distributed among living organisms including fungi, algae, nematodes and higher plants. Phytochelatins are formed by the action of the enzyme phytochelatin synthase [PMID 21369921]. The enzyme mechanism has been studied in detail and it appears that the substrate is glutathione molecules with blocked thiol groups. Increase in the amount of heavy metals leads to glutathione being blocked, which in turn results in increased phytochelatin synthase activity in the cells [PMID 19067014, 19017114]. In higher plants the phytochelatins are transported to the vacuoles for the sequestering of metal ions away from proteins in the cytosol.
